L-histidine biosynthesis in Sporocytophaga myxococcoides

Class: Amino-acid biosynthesis. Proteins placed by automatic annotation (unreviewed entries).

Sub-pathway: L-histidine from 5-phospho-alpha-D-ribose 1-diphosphate
Step 1 of 9: ATP phosphoribosyltransferase (EC 2.4.2.17). Genes: hisG (MYP_585, A0A098LAB8)
  1-(5-phospho-beta-D-ribosyl)-ATP + diphosphate = 5-phospho-alpha-D-ribose 1-diphosphate + ATP [RHEA:18473]
Step 3 of 9: phosphoribosyl-AMP cyclohydrolase (EC 3.5.4.19); phosphoribosyl-ATP diphosphatase (EC 3.6.1.31). Genes: hisI (MYP_599, A0A098LB26)
  1-(5-phospho-beta-D-ribosyl)-5'-AMP + H2O = 1-(5-phospho-beta-D-ribosyl)-5-[(5-phospho-beta-D-ribosylamino)methylideneamino]imidazole-4-carboxamide [RHEA:20049]
  1-(5-phospho-beta-D-ribosyl)-ATP + H2O = 1-(5-phospho-beta-D-ribosyl)-5'-AMP + diphosphate + H(+) [RHEA:22828]
Step 4 of 9: 1-(5-phosphoribosyl)-5-[(5-phosphoribosylamino)methylideneamino]imidazole-4-carboxamide isomerase (EC 5.3.1.16). Genes: hisA (MYP_597, A0A098L924), hisA (MYP_1790, A0A098LDN4)
  1-(5-phospho-beta-D-ribosyl)-5-[(5-phospho-beta-D-ribosylamino)methylideneamino]imidazole-4-carboxamide = 5-[(5-phospho-1-deoxy-D-ribulos-1-ylimino)methylamino]-1-(5-phospho-beta-D-ribosyl)imidazole-4-carboxamide [RHEA:15469]
Step 5 of 9: imidazole glycerol-phosphate synthase (EC 4.3.2.10). Genes: hisF (MYP_598, A0A098LAC1)
  5-[(5-phospho-1-deoxy-D-ribulos-1-ylimino)methylamino]-1-(5-phospho-beta-D-ribosyl)imidazole-4-carboxamide + L-glutamine = D-erythro-1-(imidazol-4-yl)glycerol 3-phosphate + 5-amino-1-(5-phospho-beta-D-ribosyl)imidazole-4-carboxamide + L-glutamate + H(+) [RHEA:24793]
Step 5 of 9: imidazole glycerol-phosphate synthase (EC 4.3.2.10); glutaminase (EC 3.5.1.2). Genes: hisH (MYP_596, A0A098L926)
  5-[(5-phospho-1-deoxy-D-ribulos-1-ylimino)methylamino]-1-(5-phospho-beta-D-ribosyl)imidazole-4-carboxamide + L-glutamine = D-erythro-1-(imidazol-4-yl)glycerol 3-phosphate + 5-amino-1-(5-phospho-beta-D-ribosyl)imidazole-4-carboxamide + L-glutamate + H(+) [RHEA:24793]
  L-glutamine + H2O = L-glutamate + NH4(+) [RHEA:15889]
Step 6 of 9: imidazoleglycerol-phosphate dehydratase (EC 4.2.1.19); histidinol-phosphatase (EC 3.1.3.15). Genes: hisB (MYP_595, A0A098LAC6)
  D-erythro-1-(imidazol-4-yl)glycerol 3-phosphate = 3-(imidazol-4-yl)-2-oxopropyl phosphate + H2O [RHEA:11040]
  L-histidinol phosphate + H2O = L-histidinol + phosphate [RHEA:14465]
Step 7 of 9: histidinol-phosphate transaminase (EC 2.6.1.9). Genes: hisC (MYP_594, A0A098LB23)
  L-histidinol phosphate + 2-oxoglutarate = 3-(imidazol-4-yl)-2-oxopropyl phosphate + L-glutamate [RHEA:23744]
Step 9 of 9: histidinol dehydrogenase (EC 1.1.1.23). Genes: hisD (MYP_586, A0A098L918)
  L-histidinol + 2 NAD(+) + H2O = L-histidine + 2 NADH + 3 H(+) [RHEA:20641]
